Lipoprotein biosynthesis (diacylglyceryl transfer) in Riemerella columbipharyngis

Class: Protein modification. Proteins placed by automatic annotation (unreviewed entries).

Member: phosphatidylglycerol--prolipoprotein diacylglyceryl transferase (EC 2.5.1.145). Genes: lgt (SAMN05421544_101236, A0A1G6YQA7)
  L-cysteinyl-[prolipoprotein] + a 1,2-diacyl-sn-glycero-3-phospho-(1'-sn-glycerol) = an S-1,2-diacyl-sn-glyceryl-L-cysteinyl-[prolipoprotein] + sn-glycerol 1-phosphate + H(+) [RHEA:56712]
